Protein lipoylation via exogenous pathway in Batrachochytrium dendrobatidis JAM81

Class: Protein modification. Proteins placed by automatic annotation (unreviewed entries).

Other members. Genes: BATDEDRAFT_25988 (F4P681)
